# Valine, leucine and isoleucine degradation - Veillonella nakazawae
KEGG pathway vnk00280
Organism: Veillonella nakazawae (Prokaryotes > Bacteria > other Bacillota > Veillonella)
Derived from the reference map by orthology, which does not show that the pathway is active here.
Only part of this genome's gene assignments is listed here.
Class: Metabolism > Amino acid metabolism

Propanoyl-CoA metabolism, propanoyl-CoA => succinyl-CoA (module M00741, partly present)
(1) Propanoyl-CoA => (S)-Methylmalonyl-CoA. Reaction R01859.
(2) (S)-Methylmalonyl-CoA <=> (R)-Methylmalonyl-CoA. (R)-Methylmalonyl-CoA <=> (S)-Methylmalonyl-CoA (R02765, EC 5.1.99.1). Catalysed by methylmalonyl-CoA/ethylmalonyl-CoA epimerase: VEIT17_05740.
(3) (R)-Methylmalonyl-CoA <=> Succinyl-CoA (R00833, EC 5.4.99.2). Catalysed by methylmalonyl-CoA mutase: VEIT17_18310, VEIT17_18320; methylmalonyl-CoA mutase, N-terminal domain: VEIT17_05710; methylmalonyl-CoA mutase, C-terminal domain: VEIT17_05720.

Further reactions
- L-Leucine <=> 4-Methyl-2-oxopentanoate. L-Leucine + 2-Oxoglutarate <=> 4-Methyl-2-oxopentanoate + L-Glutamate (R01090, EC 2.6.1.42). Catalysed by branched-chain amino acid aminotransferase: ilvE (VEIT17_10840).
- Acetyl-CoA <=> Acetoacetyl-CoA. 2 Acetyl-CoA <=> CoA + Acetoacetyl-CoA (R00238, EC 2.3.1.9). Catalysed by acetyl-CoA C-acetyltransferase: VEIT17_11680.
- (S)-Methylmalonate semialdehyde => Methylmalonate. (S)-Methylmalonate semialdehyde + NAD+ + H2O <=> Methylmalonate + NADH + H+ (R03869, EC 1.2.1.3). Catalysed by aldehyde dehydrogenase (NAD+): VEIT17_13600.
- L-Valine <=> 3-Methyl-2-oxobutanoic acid. L-Valine + 2-Oxoglutarate <=> 3-Methyl-2-oxobutanoic acid + L-Glutamate (R01214, EC 2.6.1.42). Catalysed by branched-chain amino acid aminotransferase: ilvE.
- L-Isoleucine <=> (S)-3-Methyl-2-oxopentanoic acid. L-Isoleucine + 2-Oxoglutarate <=> (S)-3-Methyl-2-oxopentanoic acid + L-Glutamate (R02199, EC 2.6.1.42). Catalysed by branched-chain amino acid aminotransferase: ilvE.
